Glycerophospholipid metabolism in Ewingella americana ATCC 33852

Class: Membrane lipid metabolism. Proteins placed by automatic annotation (unreviewed entries).

Member: glycerol-3-phosphate dehydrogenase [NAD(P)(+)] (EC 1.1.1.94); glycerol-3-phosphate dehydrogenase (NAD(+)) (EC 1.1.1.8). Genes: gpsA (GEAM_3750, A0A085G3X1)
  sn-glycerol 3-phosphate + NAD(+) = dihydroxyacetone phosphate + NADH + H(+) [RHEA:11092]
  sn-glycerol 3-phosphate + NADP(+) = dihydroxyacetone phosphate + NADPH + H(+) [RHEA:11096]
